Pathway: Phosphotransferase system (PTS) - Pseudomonas citronellolis
KEGG pathway pcq02060
Organism: Pseudomonas citronellolis (Prokaryotes > Bacteria > other Gammaproteobacteria > Pseudomonas)
The steps and any description are KEGG's general ones. This genome's genes are matched to them by orthology.
Class: Environmental Information Processing > Membrane transport

The phosphoenolpyruvate (PEP)-dependent phosphotransferase system (PTS) is a major mechanism used by bacteria for uptake of carbohydrates, particularly hexoses, hexitols, and disaccharides, where the source of energy is from PEP. The PTS consists of two general components, enzyme I (EI) and histidine phosphocarrier protein (HPr), and of membrane-bound sugar specific permeases (enzymes II). Each enzyme II (EII) complex consists of one or two hydrophobic integral membrane domains (domains C and D) and two hydrophilic domains (domains A and B). EII complexes may exist as distinct proteins or as a single multidomain protein. The PTS catalyzes the uptake of carbohydrates and their conversion into their respective phosphoesters during transport. There are four successive phosphoryl transfers in the PTS. Initial autophosphorylation of EI, using PEP as a substrate, is followed by transfer of the phosphoryl group from EI to HPr. EIIA catalyzes the self-phosphoryl transfer from HPr after which the phosphoryl group is transferred to histidine or cysteine residues of EIIB. The sugar is transported through the membrane-bound EIIC and is phosphorylated by the appropriate sugar-specific EIIB.

## Interactions and regulation (reference wiring, genes placed by orthology)
  Key: -> activation, -| inhibition, => induced expression, =| repressed expression, --- binding, -+- dissociation, ..> indirect effect, -/- lost interaction, ... state change.
  ptsI_1 -> fruA (phosphorylation)
  lacC is linked to beta-D-Fructose 1,6-bisphosphate (relation type not given)
  ptsI_2 -> ptsO (phosphorylation)
  ptsO -> ptsN (phosphorylation)
  Nitrogen is linked to ptsN (relation type not given)

## Genes
  ptsI_1 (PcP3B5_10890): Phosphoenolpyruvate-protein phosphotransferase [K23993; EC 2.7.3.9, 2.7.1.202]
  fruA (PcP3B5_10910): PTS system fructose-specific EIIBC component [K02770; EC 2.7.1.202]
  lacC (PcP3B5_10900): Tagatose-6-phosphate kinase [K00882; EC 2.7.1.56]
  ptsI_2 (PcP3B5_59380): Phosphoenolpyruvate-protein phosphotransferase [K08484; EC 2.7.3.9]
  ptsO (PcP3B5_11630): Phosphocarrier protein NPr [K08485]
  ptsN (PcP3B5_11650): Nitrogen regulatory protein [K02806; EC 2.7.1.-]

## Compounds on the reference map, across all species
Pyruvate; D-Glucose; Ascorbate; Phosphoenolpyruvate; Sucrose; D-Glucose 6-phosphate; D-Fructose; D-Galactose; N-Acetyl-D-glucosamine; D-Mannose; Cellobiose; Maltose; Lactose; D-Mannose 6-phosphate; D-Glucosamine; D-Glucosamine 6-phosphate; D-Fructose 1,6-bisphosphate; N-Acetyl-D-glucosamine 6-phosphate; Mannitol; D-Mannitol 1-phosphate; alpha,alpha'-Trehalose 6-phosphate; Nitrogen; D-Sorbitol; alpha,alpha-Trehalose; D-Fructose 1-phosphate; Sorbitol 6-phosphate; D-Galactose 6-phosphate; N-Acetyl-D-galactosamine; Salicin; Sorbose; Chitobiose; Galactitol; D-Glucoside; D-Galactosamine; N-Acetylmuramate; Sorbose 1-phosphate; Maltose 6'-phosphate; 2-Amino-2-deoxy-D-gluconate; 6-Phospho-beta-D-glucosyl-(1,4)-D-glucose; Lactose 6'-phosphate; Arbutin; Arbutin 6-phosphate; Salicin 6-phosphate; Galactitol 1-phosphate; N-Acetyl-D-galactosamine 6-phosphate; D-Galactosamine 6-phosphate; 2-O-(alpha-D-Mannosyl)-D-glycerate; L-Ascorbate 6-phosphate; Fructoselysine; Fructoselysine 6-phosphate; Sucrose 6-phosphate; N-Acetylmuramic acid 6-phosphate; 2-O-(6-Phospho-alpha-mannosyl)-D-glycerate; D-Glucosaminate-6-phosphate; Glucoselysine; Glucoselysine-6-phosphate; N,N'-Diacetylchitobiose 6'-phosphate

## Related pathways
  Fructose and mannose metabolism
